Organism: Malonomonas rubra DSM 5091. Proteins placed by automatic annotation (unreviewed entries).

Sub-pathway: isopentenyl diphosphate from 1-deoxy-D-xylulose 5-phosphate
Step 1 of 6: 1-deoxy-D-xylulose-5-phosphate reductoisomerase (EC 1.1.1.267). Genes: dxr (SAMN02745165_00263, A0A1M6BQC4)
  2-C-methyl-D-erythritol 4-phosphate + NADP(+) = 1-deoxy-D-xylulose 5-phosphate + NADPH + H(+) [RHEA:13717]
Step 2 of 6: 2-C-methyl-D-erythritol 4-phosphate cytidylyltransferase (EC 2.7.7.60). Genes: ispD (SAMN02745165_03369, A0A1M6MQX4)
  2-C-methyl-D-erythritol 4-phosphate + CTP + H(+) = 4-CDP-2-C-methyl-D-erythritol + diphosphate [RHEA:13429]
Step 3 of 6: 4-(cytidine 5'-diphospho)-2-C-methyl-D-erythritol kinase (EC 2.7.1.148). Genes: ispE (SAMN02745165_00930, A0A1M6E438)
  4-CDP-2-C-methyl-D-erythritol + ATP = 4-CDP-2-C-methyl-D-erythritol 2-phosphate + ADP + H(+) [RHEA:18437]
Step 4 of 6: 2-C-methyl-D-erythritol 2,4-cyclodiphosphate synthase (EC 4.6.1.12). Genes: ispF (SAMN02745165_03368, A0A1M6MQN2)
  4-CDP-2-C-methyl-D-erythritol 2-phosphate = 2-C-methyl-D-erythritol 2,4-cyclic diphosphate + CMP [RHEA:23864]
Step 5 of 6: (E)-4-hydroxy-3-methylbut-2-enyl-diphosphate synthase (flavodoxin) (EC 1.17.7.3). Genes: ispG (SAMN02745165_02316, A0A1M6J6A3)
  (2E)-4-hydroxy-3-methylbut-2-enyl diphosphate + oxidized [flavodoxin] + H2O + 2 H(+) = 2-C-methyl-D-erythritol 2,4-cyclic diphosphate + reduced [flavodoxin] [RHEA:43604]
Step 6 of 6: 4-hydroxy-3-methylbut-2-enyl diphosphate reductase (EC 1.17.7.4). Genes: ispH (SAMN02745165_00475, A0A1M6CC90)
  dimethylallyl diphosphate + 2 oxidized [2Fe-2S]-[ferredoxin] + H2O = (2E)-4-hydroxy-3-methylbut-2-enyl diphosphate + 2 reduced [2Fe-2S]-[ferredoxin] + 2 H(+) [RHEA:24825]
  isopentenyl diphosphate + 2 oxidized [2Fe-2S]-[ferredoxin] + H2O = (2E)-4-hydroxy-3-methylbut-2-enyl diphosphate + 2 reduced [2Fe-2S]-[ferredoxin] + 2 H(+) [RHEA:24488]

Pathway: isopentenyl diphosphate biosynthesis via DXP pathway (isoprenoid biosynthesis) in Malonomonas rubra DSM 5091.
